Organism: Pan troglodytes

Receptors in cell-cell communication lists:
CD63: listed by ConnectomeDB2025; inferred from the human pair; PMID 16917503
CD74: listed by ConnectomeDB2025; inferred from the human pair; PMID 34391782
ITGB1: listed by ConnectomeDB2025; inferred from the human pair; PMID 16917503
LRP1: listed by ConnectomeDB2025; inferred from the human pair; PMID 11279011, 32702237

Ligand: TIMP1